Organism: Shimia gijangensis. Proteins placed by automatic annotation (unreviewed entries).

Sub-pathway: acetyl-CoA from acetate
Step 1 of 2: acetate kinase (EC 2.7.2.1). Genes: ackA (SAMN05444000_1391, A0A1M6TEY1)
  acetate + ATP = acetyl phosphate + ADP [RHEA:11352]

Pathway: acetyl-CoA biosynthesis (metabolic intermediate biosynthesis) in Shimia gijangensis.
